Organism: Physcomitrium patens
Source: MapMan bin assignment (MapMan store resource 542)

Adenine phosphoribosyltransferase (1):
pp3c8_16590v3.1

Hypoxanthine/guanine phosphoribosyltransferase (1):
pp3c20_5410v3.1

Adenosine kinase (3):
pp3c13_10550v3.1, pp3c3_10800v3.1, pp3c8_25260v3.1

MapMan bin: Nucleotide metabolism > purines > salvage pathway
Identifier: 6.1.3
Parent bin: Nucleotide metabolism > purines
Child terms with annotated genes: Nucleotide metabolism > purines > salvage pathway > adenine phosphoribosyltransferase (APT) (1); Nucleotide metabolism > purines > salvage pathway > hypoxanthine/guanine phosphoribosyltransferase (HPRT) (1); Nucleotide metabolism > purines > salvage pathway > adenosine kinase (ADK) (3)
